EMBL GEMs Duodenibacillus massiliensis Marseille P2968: Arginine and proline metabolism
Organism: Duodenibacillus massiliensis Marseille P2968
20 reactions and 21 genes.
The model file names no subsystems; reactions are grouped by the subsystem or pathway that their identifiers have in BiGG, VMH, KEGG or MetaCyc, so a group may be only a fragment of its pathway.

1. 4-aminobutyrate transaminase, EC 2.6.1.19
   4-Aminobutanoate + 2-Oxoglutarate => L-Glutamate + Succinic semialdehyde  (cytosol)
   Genes: WP_074009918.1

2. N-acetylglutamate synthase, EC 2.3.1.1
   Acetyl-CoA + L-Glutamate => N-Acetyl-L-glutamate + Coenzyme A + H+  (cytosol)
   Genes: WP_022373476.1 or argJ [WP_074009810_1]

3. Acetylglutamate kinase, EC 2.7.2.8
   N-Acetyl-L-glutamate + ATP => N-Acetyl-L-glutamyl 5-phosphate + ADP  (cytosol)
   Genes: argB [WP_022372383_1]

4. N-acetyl-g-glutamyl-phosphate reductase, EC 1.2.1.38
   N-Acetyl-L-glutamate 5-semialdehyde + Nicotinamide adenine dinucleotide phosphate + Phosphate <=> N-Acetyl-L-glutamyl 5-phosphate + H+ + Nicotinamide adenine dinucleotide phosphate - reduced  (cytosol)
   Genes: WP_074009269.1

5. Acetylornithine transaminase, EC 2.6.1.11
   N2-Acetyl-L-ornithine + 2-Oxoglutarate <=> N-Acetyl-L-glutamate 5-semialdehyde + L-Glutamate  (cytosol)
   Genes: WP_074009918.1

6. N-acetylornithine deacetylase
   N-Acetyl-L-glutamate 5-semialdehyde + H2O => Acetate + L-Glutamate 5-semialdehyde  (cytosol)

7. L-glutamate 5-semialdehyde dehydratase (spontaneous)
   L-Glutamate 5-semialdehyde => 1-Pyrroline-5-carboxylate + H+ + H2O  (cytosol)
   Genes: none (spontaneous)

8. Pyrroline-5-carboxylate reductase, EC 1.5.1.2
   1-Pyrroline-5-carboxylate + 2 H+ + Nicotinamide adenine dinucleotide phosphate - reduced => Nicotinamide adenine dinucleotide phosphate + L-Proline  (cytosol)
   Genes: WP_084765648.1

9. Glutamate 5-kinase, EC 2.7.2.11
   ATP + L-Glutamate => ADP + L-Glutamate 5-phosphate  (cytosol)
   Genes: WP_074008881.1

10. Glutamate-5-semialdehyde dehydrogenase, EC 1.2.1.41
   L-Glutamate 5-phosphate + H+ + Nicotinamide adenine dinucleotide phosphate - reduced => L-Glutamate 5-semialdehyde + Nicotinamide adenine dinucleotide phosphate + Phosphate  (cytosol)
   Genes: NXF97_RS03700 [WP_022373573_1]

11. Succinate-semialdehyde dehydrogenase (NAD), EC 1.2.1.24
   H2O + Nicotinamide adenine dinucleotide + Succinic semialdehyde => 2 H+ + Nicotinamide adenine dinucleotide - reduced + Succinate  (cytosol)
   Genes: WP_074010116.1

12. Succinate-semialdehyde dehydrogenase (NADP), EC 1.2.1.79
   H2O + Nicotinamide adenine dinucleotide phosphate + Succinic semialdehyde => 2 H+ + Nicotinamide adenine dinucleotide phosphate - reduced + Succinate  (cytosol)
   Genes: NXF97_RS03525 [WP_022372593_1]

13. Aminopeptidase (pro-gly)
   H2O + L-Prolinylglycine => Glycine + L-Proline  (cytosol)
   Genes: WP_074009439.1 or WP_074009755.1

14. Carbamoyl-phosphate synthase (glutamine-hydrolysing), EC 6.3.5.5
   2 ATP + L-Glutamine + H2O + Bicarbonate => 2 ADP + Carbamoyl phosphate + L-Glutamate + 2 H+ + Phosphate  (cytosol)
   Genes: carA [WP_074009081_1] or WP_084765664.1 or (carA [WP_074009081_1] and WP_084765664.1)

15. Ornithine carbamoyltransferase, EC 2.1.3.3
   Carbamoyl phosphate + Ornithine <=> L-Citrulline + H+ + Phosphate  (cytosol)
   Genes: WP_074009759.1

16. Argininosuccinate synthase, EC 6.3.4.5
   L-Aspartate + ATP + L-Citrulline => AMP + N(omega)-(L-Arginino)succinate + H+ + Diphosphate  (cytosol)
   Genes: WP_074010139.1

17. Argininosuccinate lyase, EC 4.3.2.1
   N(omega)-(L-Arginino)succinate <=> L-Arginine + Fumarate  (cytosol)
   Genes: WP_074009140.1 or WP_074009605.1 or WP_074010139.1 or WP_084765915.1

18. Arginine decarboxylase, EC 4.1.1.19
   L-Arginine + H+ => Agmatine + CO2  (cytosol)
   Genes: WP_022373214.1

19. Agmatinase, EC 3.5.3.11
   Agmatine + H2O => Putrescine + Urea  (cytosol)
   Genes: WP_022372811.1

20. Ornithine transaminase, EC 2.6.1.13
   2-Oxoglutarate + Ornithine => L-Glutamate + L-Glutamate 5-semialdehyde  (cytosol)
   Genes: WP_074009918.1

Genes: WP_074009918.1, argB, WP_022373476.1, argJ, WP_022372811.1, WP_074009269.1, WP_074009439.1, WP_074009755.1, WP_022373214.1, WP_074009140.1, WP_074009605.1, WP_074010139.1, WP_084765915.1, carA, WP_084765664.1, NXF97_RS03700, WP_074008881.1, WP_074009759.1, WP_084765648.1, WP_074010116.1, NXF97_RS03525